MapMan bin: RNA biosynthesis > RNA polymerase II-dependent transcription > transcription co-activation > MEDIATOR complex > middle module > component MED21
Species: Schrenkiella parvula
Database: MapMan bin assignment (PLAZA 5.0)
Identifier: 15.3.4.4.2.5
Parent bin: RNA biosynthesis > RNA polymerase II-dependent transcription > transcription co-activation > MEDIATOR complex > middle module

Genes assigned to this bin (1):
- Sp6g04160
